MapMan bin: Carbohydrate metabolism > nucleotide sugar biosynthesis > UDP-D-glucose 4-epimerase
Species: Digitaria exilis
Database: MapMan bin assignment (PLAZA 5.0)
Identifier: 3.13.8
Parent bin: Carbohydrate metabolism > nucleotide sugar biosynthesis

Genes assigned to this bin (9):
- Dexi6B01G0010280
- Dexi6A01G0012060
- Dexi2A01G0023870
- Dexi2A01G0015080
- Dexi3B01G0014640
- Dexi3A01G0014430
- DexiUA01G0003120
- Dexi2B01G0014080
- Dexi2B01G0022500
